Heme O biosynthesis in Moorena bouillonii PNG

Class: Porphyrin-containing compound metabolism. Proteins placed by automatic annotation (unreviewed entries).

Sub-pathway: heme O from protoheme
Step 1 of 1: heme o synthase (EC 2.5.1.141). Genes: ctaB (BJP37_07960, A0A1U7MZ51)
  heme b + (2E,6E)-farnesyl diphosphate + H2O = Fe(II)-heme o + diphosphate [RHEA:28070]
